One subsystem of EMBL GEMs Bartonella washoensis Sb944nv, a genome-scale metabolic model of Bartonella washoensis Sb944nv: 8 reactions and 8 genes.
The model file names no subsystems; reactions are grouped by the subsystem or pathway that their identifiers have in BiGG, VMH, KEGG or MetaCyc, so a group may be only a fragment of its pathway.

- Cys-Gly + H2O -> L-Cysteine + Glycine in the cytosol. Alanyl aminopeptidase (cys-gly) (EC 3.4.13.18), encoded by WP_006922832.1 or WP_006923082.1.
- ATP + GTP + H2O + Sulfate -> Adenosine 5'-phosphosulfate + GDP + Phosphate + Diphosphate in the cytosol. Sulfate adenyltransferase (EC 2.7.7.4), encoded by WP_006923203.1.
- Adenosine 5'-phosphosulfate + ATP -> ADP + H+ + 3'-Phosphoadenylyl sulfate in the cytosol. Adenylyl-sulfate kinase (EC 2.7.1.25), no gene assigned.
- 3'-Phosphoadenylyl sulfate + Reduced thioredoxin -> 2 H+ + Adenosine 3',5'-bisphosphate + Sulfite + Oxidized thioredoxin in the cytosol. Phosphoadenylyl-sulfate reductase (thioredoxin) (EC 1.8.4.8), encoded by WP_006923685.1.
- H2O + Adenosine 3',5'-bisphosphate -> AMP + Phosphate in the cytosol. 3',5'-bisphosphate nucleotidase (EC 3.1.3.7), encoded by WP_006922911.1.
- Glutaredoxin (reduced) + 3'-Phosphoadenylyl sulfate -> Glutaredoxin (oxidized) + 2 H+ + Adenosine 3',5'-bisphosphate + Sulfite in the cytosol. Phosphoadenylyl-sulfate reductase (glutaredoxin) (EC 1.8.4.8), encoded by WP_006922976.1 or WP_006924641.1.
- Acetyl-CoA + L-Serine <-> O-Acetyl-L-serine + CoA in the cytosol. Serine O-acetyltransferase (EC 2.3.1.30), encoded by WP_006924472.1.
- O-Acetyl-L-serine + Hydrogen sulfide -> Acetate + L-Cysteine in the cytosol. Cysteine synthase (EC 2.5.1.47, 2.5.1.65), no gene assigned.

Genes: WP_006922832.1, WP_006923082.1, WP_006922911.1, WP_006923685.1, WP_006922976.1, WP_006924641.1, WP_006923203.1, WP_006924472.1

Subsystem: Cysteine Metabolism